L-lysine biosynthesis via DAP pathway in Methylovirgula ligni

Class: Amino-acid biosynthesis. Proteins placed by automatic annotation (unreviewed entries).

Sub-pathway: (S)-tetrahydrodipicolinate from L-aspartate
Step 1 of 4: aspartate kinase (EC 2.7.2.4). Genes: DES32_2726 (A0A3D9YPS6)
  L-aspartate + ATP = 4-phospho-L-aspartate + ADP [RHEA:23776]
Step 2 of 4: aspartate-semialdehyde dehydrogenase (EC 1.2.1.11). Genes: asd (DES32_0718, A0A3D9ZDG1)
  L-aspartate 4-semialdehyde + phosphate + NADP(+) = 4-phospho-L-aspartate + NADPH + H(+) [RHEA:24284]
Step 3 of 4: 4-hydroxy-tetrahydrodipicolinate synthase (EC 4.3.3.7). Genes: dapA (DES32_2325, A0A3D9YUJ4)
  L-aspartate 4-semialdehyde + pyruvate = (2S,4S)-4-hydroxy-2,3,4,5-tetrahydrodipicolinate + H2O + H(+) [RHEA:34171]
Step 4 of 4: 4-hydroxy-tetrahydrodipicolinate reductase (EC 1.17.1.8). Genes: dapB (DES32_2634, A0A3D9YPU8)
  (S)-2,3,4,5-tetrahydrodipicolinate + NADP(+) + H2O = (2S,4S)-4-hydroxy-2,3,4,5-tetrahydrodipicolinate + NADPH + H(+) [RHEA:35331]
  (S)-2,3,4,5-tetrahydrodipicolinate + NAD(+) + H2O = (2S,4S)-4-hydroxy-2,3,4,5-tetrahydrodipicolinate + NADH + H(+) [RHEA:35323]

Sub-pathway: LL-2,6-diaminopimelate from (S)-tetrahydrodipicolinate (succinylase route)
Step 1 of 3: 2,3,4,5-tetrahydropyridine-2,6-dicarboxylate N-succinyltransferase (EC 2.3.1.117). Genes: dapD (DES32_1020, A0A3D9Z267)
  (S)-2,3,4,5-tetrahydrodipicolinate + succinyl-CoA + H2O = (S)-2-succinylamino-6-oxoheptanedioate + CoA [RHEA:17325]
Step 3 of 3: succinyl-diaminopimelate desuccinylase (EC 3.5.1.18). Genes: dapE (DES32_1017, A0A3D9Z7Y7)
  N-succinyl-(2S,6S)-2,6-diaminopimelate + H2O = (2S,6S)-2,6-diaminopimelate + succinate [RHEA:22608]

Sub-pathway: DL-2,6-diaminopimelate from LL-2,6-diaminopimelate
Step 1 of 1: diaminopimelate epimerase (EC 5.1.1.7). Genes: dapF (DES32_2860, A0A3D9YQ49)
  (2S,6S)-2,6-diaminopimelate = meso-2,6-diaminopimelate [RHEA:15393]

Sub-pathway: L-lysine from DL-2,6-diaminopimelate
Step 1 of 1: diaminopimelate decarboxylase (EC 4.1.1.20). Genes: lysA (DES32_0487, A0A3D9Z4P8)
  meso-2,6-diaminopimelate + H(+) = L-lysine + CO2 [RHEA:15101]
